MapMan bin: RNA biosynthesis > transcriptional regulation > B3  transcription factor superfamily > transcription factor (LAV-VAL)
Species: Spirodela polyrhiza
Database: MapMan bin assignment (PLAZA 5.0)
Identifier: 15.5.5.4
Parent bin: RNA biosynthesis > transcriptional regulation > B3  transcription factor superfamily

Genes assigned to this bin (2):
- Spipo22G0024800
- Spipo7G0001600
